Pathway: Two-component system - Wolbachia sp. wRi
KEGG pathway wri02020
Organism: Wolbachia sp. wRi (Prokaryotes > Bacteria > Alphaproteobacteria > Wolbachia)
Derived from the reference map by orthology, which does not show that the pathway is active here.
Class: Environmental Information Processing > Signal transduction

Interactions and regulation (reference wiring, genes placed by orthology):
  Key: -> activation, -| inhibition, => induced expression, =| repressed expression, --- binding, -+- dissociation, ..> indirect effect, -/- lost interaction, ... state change.
  WRi_013110 [pleC] -> WRi_002100 [pleD] (phosphorylation)
  WRi_002100 [pleD] is linked to 3',5'-Cyclic diGMP (relation type not given)

Genes:
  petA (WRi_011790): ubiquinol-cytochrome c reductase, iron-sulfur subunit [K00411; EC 7.1.1.8]
  petB (WRi_011070): ubiquinol-cytochrome c reductase cytochrome b subunit [K00412]
  petC (WRi_011060): ubiquinol-cytochrome c reductase cytochrome c1 subunit [K00413]
  cydA (WRi_007360): cytochrome d ubiquinol oxidase, subunit I [K00425; EC 7.1.1.7]
  cydB (WRi_007350): cytochrome d ubiquinol oxidase, subunit II [K00426; EC 7.1.1.7]
  glnA (WRi_013520): glutamine synthetase [K01915; EC 6.3.1.2]
  WRi_003120: cytochrome c oxidase assembly protein [K02259; EC 1.17.99.9]
  dnaA (WRi_000010): chromosomal replication initiator protein DnaA [K02313]
  WRi_002100: response regulator PleD [K02488; EC 2.7.7.65]
  WRi_008000: Trypsin-like serine protease [K04771; EC 3.4.21.107]
  WRi_013110: sensor histidine kinase [K07716; EC 2.7.13.3]
  WRi_007720: cytochrome c family protein [K08738]
